# Valine, leucine and isoleucine biosynthesis - Neoasaia chiangmaiensis
KEGG pathway nch00290
Organism: Neoasaia chiangmaiensis (Prokaryotes > Bacteria > Alphaproteobacteria > Neoasaia)
The steps and any description are KEGG's general ones. This genome's genes are matched to them by orthology.
Class: Metabolism > Amino acid metabolism

Valine/isoleucine biosynthesis, pyruvate => valine / 2-oxobutanoate => isoleucine (module M00019, complete in this genome)
Step 1: Pyruvate => (S)-2-Acetolactate. (S)-2-Acetolactate + CO2 <=> 2 Pyruvate (R00226, EC 2.2.1.6). Catalysed by acetolactate synthase I/II/III large subunit: A0U93_05185, A0U93_13395; acetolactate synthase I/III small subunit: A0U93_13400.
Step 2: (S)-2-Acetolactate <=> 3-Hydroxy-3-methyl-2-oxobutanoic acid (R05071, EC 1.1.1.86). Catalysed by ketol-acid reductoisomerase: A0U93_13405.
Step 3: 3-Hydroxy-3-methyl-2-oxobutanoic acid <=> (R)-2,3-Dihydroxy-3-methylbutanoate. (R)-2,3-Dihydroxy-3-methylbutanoate + NADP+ <=> 3-Hydroxy-3-methyl-2-oxobutanoic acid + NADPH + H+ (R04440, EC 1.1.1.86). Catalysed by ketol-acid reductoisomerase: A0U93_13405.
  Alternative to steps 2-3: (S)-2-Acetolactate => (R)-2,3-Dihydroxy-3-methylbutanoate. (R)-2,3-Dihydroxy-3-methylbutanoate + NADP+ <=> (S)-2-Acetolactate + NADPH + H+ (R04439, EC 1.1.1.86). Catalysed by ketol-acid reductoisomerase: A0U93_13405.
Step 4: (R)-2,3-Dihydroxy-3-methylbutanoate => 3-Methyl-2-oxobutanoic acid. (R)-2,3-Dihydroxy-3-methylbutanoate <=> 3-Methyl-2-oxobutanoic acid + H2O (R04441, EC 4.2.1.9). Catalysed by dihydroxy-acid dehydratase: A0U93_02275.
Step 5: 3-Methyl-2-oxobutanoic acid => L-Valine. L-Valine + 2-Oxoglutarate <=> 3-Methyl-2-oxobutanoic acid + L-Glutamate (R01214, EC 2.6.1.42). Catalysed by branched-chain amino acid aminotransferase: A0U93_12030, A0U93_12930.
Step 6: New starting compound: 2-Oxobutanoate => (S)-2-Aceto-2-hydroxybutanoate. Pyruvate + 2-Oxobutanoate <=> (S)-2-Aceto-2-hydroxybutanoate + CO2 (R08648, EC 2.2.1.6). Catalysed by acetolactate synthase I/II/III large subunit: A0U93_05185, A0U93_13395; acetolactate synthase I/III small subunit: A0U93_13400.
Step 7: (S)-2-Aceto-2-hydroxybutanoate <=> (R)-3-Hydroxy-3-methyl-2-oxopentanoate (R05069, EC 1.1.1.86). Catalysed by ketol-acid reductoisomerase: A0U93_13405.
Step 8: (R)-3-Hydroxy-3-methyl-2-oxopentanoate <=> (R)-2,3-Dihydroxy-3-methylpentanoate. (R)-2,3-Dihydroxy-3-methylpentanoate + NADP+ <=> (R)-3-Hydroxy-3-methyl-2-oxopentanoate + NADPH + H+ (R05068, EC 1.1.1.86). Catalysed by ketol-acid reductoisomerase: A0U93_13405.
Step 9: (R)-2,3-Dihydroxy-3-methylpentanoate => (S)-3-Methyl-2-oxopentanoic acid. (R)-2,3-Dihydroxy-3-methylpentanoate <=> (S)-3-Methyl-2-oxopentanoic acid + H2O (R05070, EC 4.2.1.9). Catalysed by dihydroxy-acid dehydratase: A0U93_02275.
Step 10: (S)-3-Methyl-2-oxopentanoic acid => L-Isoleucine. L-Isoleucine + 2-Oxoglutarate <=> (S)-3-Methyl-2-oxopentanoic acid + L-Glutamate (R02199, EC 2.6.1.42). Catalysed by branched-chain amino acid aminotransferase: A0U93_12030, A0U93_12930.

Leucine biosynthesis, 2-oxoisovalerate => 2-oxoisocaproate (module M00432, complete in this genome)
Step 1: 3-Methyl-2-oxobutanoic acid + Acetyl-CoA => alpha-Isopropylmalate. alpha-Isopropylmalate + CoA <=> Acetyl-CoA + 3-Methyl-2-oxobutanoic acid + H2O (R01213, EC 2.3.3.13). Catalysed by 2-isopropylmalate synthase: A0U93_13670.
Step 2: alpha-Isopropylmalate <=> (2R,3S)-3-Isopropylmalate. alpha-Isopropylmalate <=> 2-Isopropylmaleate + H2O (R03968, EC 4.2.1.33). Catalysed by 3-isopropylmalate/(R)-2-methylmalate dehydratase large subunit: A0U93_05670; 3-isopropylmalate/(R)-2-methylmalate dehydratase small subunit: A0U93_05665. Then: (2R,3S)-3-Isopropylmalate <=> 2-Isopropylmaleate + H2O (R04001, EC 4.2.1.33). Catalysed by 3-isopropylmalate/(R)-2-methylmalate dehydratase large subunit: A0U93_05670; 3-isopropylmalate/(R)-2-methylmalate dehydratase small subunit: A0U93_05665.
Step 3: (2R,3S)-3-Isopropylmalate => 4-Methyl-2-oxopentanoate. (2R,3S)-3-Isopropylmalate + NAD+ <=> (2S)-2-Isopropyl-3-oxosuccinate + NADH + H+ (R04426, EC 1.1.1.85). Catalysed by 3-isopropylmalate dehydrogenase: A0U93_05660. Then: 4-Methyl-2-oxopentanoate + CO2 <=> (2S)-2-Isopropyl-3-oxosuccinate (R01652). Non-enzymatic.

Isoleucine biosynthesis, pyruvate => 2-oxobutanoate (module M00535, partly present)
Step 1: Pyruvate => (R)-2-Methylmalate. Reaction R07399. No gene is listed for this step.
Step 2: (R)-2-Methylmalate => 2-Methylmaleate. (R)-2-Methylmalate <=> 2-Methylmaleate + H2O (R03896, EC 4.2.1.35). Catalysed by 3-isopropylmalate/(R)-2-methylmalate dehydratase large subunit: A0U93_05670; 3-isopropylmalate/(R)-2-methylmalate dehydratase small subunit: A0U93_05665.
Step 3: 2-Methylmaleate => D-erythro-3-Methylmalate. 2-Methylmaleate + H2O <=> D-erythro-3-Methylmalate (R03898, EC 4.2.1.35). Catalysed by 3-isopropylmalate/(R)-2-methylmalate dehydratase large subunit: A0U93_05670; 3-isopropylmalate/(R)-2-methylmalate dehydratase small subunit: A0U93_05665.
Step 4: D-erythro-3-Methylmalate => 2-Oxobutanoate. 2-Oxobutanoate + CO2 + NADH + H+ <=> D-erythro-3-Methylmalate + NAD+ (R00994, EC 1.1.1.85). Catalysed by 3-isopropylmalate dehydrogenase: A0U93_05660.

Further reactions
  L-Threonine => 2-Oxobutanoate. L-Threonine <=> 2-Oxobutanoate + Ammonia (R00996, EC 4.3.1.19). Catalysed by threonine dehydratase: A0U93_06030.
  L-Leucine <=> 4-Methyl-2-oxopentanoate. L-Leucine + 2-Oxoglutarate <=> 4-Methyl-2-oxopentanoate + L-Glutamate (R01090, EC 2.6.1.42). Catalysed by branched-chain amino acid aminotransferase: A0U93_12030, A0U93_12930.

Modules complete in this genome
  Valine/isoleucine biosynthesis, pyruvate => valine / 2-oxobutanoate => isoleucine (M00019)
  Isoleucine biosynthesis, threonine => 2-oxobutanoate => isoleucine (M00570)
  Leucine biosynthesis, 2-oxoisovalerate => 2-oxoisocaproate (M00432)
